L-tyrosine biosynthesis in Aliivibrio salmonicida LFI1238

Class: Amino-acid biosynthesis. Proteins placed by automatic annotation (unreviewed entries).

Sub-pathway: (4-hydroxyphenyl)pyruvate from prephenate (NAD(+) route)
Step 1 of 1: prephenate dehydrogenase (EC 1.3.1.12); chorismate mutase (EC 5.4.99.5). Genes: tyrA (VSAL_I0654, B6EGC4)
  prephenate + NAD(+) = 3-(4-hydroxyphenyl)pyruvate + CO2 + NADH [RHEA:13869]
  chorismate = prephenate [RHEA:13897]
